One subsystem of EMBL GEMs Aquimarina agarilytica ZC1, a genome-scale metabolic model of Aquimarina agarilytica ZC1: 5 reactions and 3 genes.
The model file names no subsystems; reactions are grouped by the subsystem or pathway that their identifiers have in BiGG, VMH, KEGG or MetaCyc, so a group may be only a fragment of its pathway.

1. 3-hydroxyacyl-CoA dehydratase (3-hydroxyisobutyryl-CoA) (mitochondria), EC 4.2.1.17
   H2O + 2-Methylprop-2-enoyl-CoA -> (S)-3-Hydroxyisobutyryl-CoA  (cytosol)

2. 2 Methylprop 2 enoyl CoA  2 Methylbut 2 enoyl CoA, EC 4.2.1.17
   H2O + Trans-2-Methylbut-2-enoyl-CoA <-> (S)-3-Hydroxy-2-methylbutyryl-CoA  (cytosol)
   Genes: WP_010182100.1

3. 3 hydroxyacyl CoA dehydrogenase  2 Methylacetoacetyl CoA, EC 1.1.1.35
   NAD+ + (S)-3-Hydroxy-2-methylbutyryl-CoA <-> H+ + NADH + 2-Methyl-3-acetoacetyl-CoA  (cytosol)
   Genes: WP_010179243.1

4. 2-Methylacetyl-CoA thiolase, EC 2.3.1.9
   CoA + 2-Methyl-3-acetoacetyl-CoA -> Acetyl-CoA + Propanoyl-CoA  (cytosol)
   Genes: WP_010179241.1

5. 2-oxoisovalerate dehydrogenase (acylating; 3-methyl-2-oxopentanoate), EC 1.2.1.25
   (S)-3-Methyl-2-oxopentanoate + CoA + NAD+ -> CO2 + NADH + 2-Methylbutanoyl-CoA  (cytosol)

Subsystem: Valine, leucine and isoleucine degradation